MapMan bin: Protein homeostasis > ubiquitin-proteasome system > ubiquitin-fold protein conjugation > SUMO conjugation (sumoylation) > SUMO activating E1 heterodimer > small component SAE1
Species: Solanum lycopersicum
Database: MapMan bin assignment (PLAZA 5.0)
Identifier: 19.2.2.2.2.1
Parent bin: Protein homeostasis > ubiquitin-proteasome system > ubiquitin-fold protein conjugation > SUMO conjugation (sumoylation) > SUMO activating E1 heterodimer

Genes assigned to this bin (1):
- LOC101249529 (SUMO-activating enzyme subunit 1B-1)
